Organism: Tumebacillus avium. Proteins placed by automatic annotation (unreviewed entries).

Sub-pathway: (S)-malate from fumarate
Step 1 of 1: fumarate hydratase (EC 4.2.1.2). Genes: aspA (CBW65_22670, A0A1Y0ISJ5)
  (S)-malate = fumarate + H2O [RHEA:12460]

Sub-pathway: oxaloacetate from (S)-malate (quinone route)
Step 1 of 1: malate dehydrogenase (quinone) (EC 1.1.5.4). Genes: mqo (CBW65_10905, A0A1Y0ILQ4)
  (S)-malate + a quinone = a quinol + oxaloacetate [RHEA:46012]

Sub-pathway: isocitrate from oxaloacetate
Step 1 of 2: citrate synthase (unknown stereospecificity) (EC 2.3.3.16); citrate (Si)-synthase (EC 2.3.3.1). Genes: CBW65_00590 (A0A1Y0IIN9), CBW65_11915 (A0A1Y0IM56)
  oxaloacetate + acetyl-CoA + H2O = citrate + CoA + H(+) [RHEA:16845]
Step 2 of 2: aconitate hydratase (EC 4.2.1.3). Genes: CBW65_00880 (A0A1Y0IH11)
  citrate = D-threo-isocitrate [RHEA:10336]

Sub-pathway: succinate from succinyl-CoA (ligase route)
Step 1 of 1: succinate--CoA ligase (ADP-forming) (EC 6.2.1.5); succinate--CoA ligase (GDP-forming) (EC 6.2.1.4). Genes: sucC (CBW65_16870, A0A1Y0IPC5), sucD (CBW65_16875, A0A1Y0IST9)
  succinate + ATP + CoA = succinyl-CoA + ADP + phosphate [RHEA:17661]
  GTP + succinate + CoA = succinyl-CoA + GDP + phosphate [RHEA:22120]

Pathway: tricarboxylic acid cycle (carbohydrate metabolism) in Tumebacillus avium.
